Organism: Lolium perenne
Source: MapMan bin assignment (PLAZA 5.0)

Zinc metalloprotease (1):
V3.Lp_chr3_0G7540

Zinc metalloprotease (1):
V3.Lp_chr6_0G13524

Zinc metalloprotease (8):
V3.Lp_chr6_0G15408, V3.Lp_chr4_0G1792, V3.Lp_chr6_0G15458, V3.Lp_chr6_0G15418, V3.Lp_chr4_0G4442, V3.Lp_chr4_0G1706, V3.Lp_chr6_0G15410, V3.Lp_chr4_0G19174

MapMan bin: Protein homeostasis > proteolysis > metallopeptidase activities > M48 families
Identifier: 19.4.5.5
Parent bin: Protein homeostasis > proteolysis > metallopeptidase activities
Child terms with annotated genes: Protein homeostasis > proteolysis > metallopeptidase activities > M48 families > zinc metalloprotease (PGM48) (1); Protein homeostasis > proteolysis > metallopeptidase activities > M48 families > zinc metalloprotease (STE24) (1); Protein homeostasis > proteolysis > metallopeptidase activities > M48 families > zinc metalloprotease (OMA1) (8)
